L-cysteine biosynthesis in Methylobacter tundripaludum

Class: Amino-acid biosynthesis. Proteins placed by automatic annotation (unreviewed entries).

Sub-pathway: L-cysteine from L-serine
Step 1 of 2: serine O-acetyltransferase (EC 2.3.1.30). Genes: B0F88_11861 (A0A2S6GLC7)
  L-serine + acetyl-CoA = O-acetyl-L-serine + CoA [RHEA:24560]
Step 2 of 2: cysteine synthase (EC 2.5.1.47). Genes: B0F88_111111 (A0A2S6GU39), B0F88_105179 (A0A2S6H3Q1)
  O-acetyl-L-serine + hydrogen sulfide = L-cysteine + acetate [RHEA:14829]
